Protein biosynthesis > translation initiation > mRNA loading > mRNA unwinding factor (eIF4B)
Sequoiadendron giganteum, MapMan bin assignment (PLAZA 5.0)

Identifier: 17.4.2.2
Parent bin: Protein biosynthesis > translation initiation > mRNA loading

Genes assigned to this bin (3):
- SEGI_18333
- SEGI_18854
- SEGI_31383
